Organism: Glycine max
Source: MapMan bin assignment (MapMan store resource 533)

Genes assigned to this bin (5):
LOC100779913, LOC100795728, LOC100797934, LOC100813073, LOC100818903

MapMan bin: Protein modification > phosphorylation > protein serine/threonine phosphatase superfamily > PPM/PP2C Mn/Mg-dependent phosphatase families > clade B phosphatase
Identifier: 18.4.25.2.2
Parent bin: Protein modification > phosphorylation > protein serine/threonine phosphatase superfamily > PPM/PP2C Mn/Mg-dependent phosphatase families
